Organism: Magnolia biondii
Source: MapMan bin assignment (PLAZA 5.0)

Global genome (2):
MBI18_g10584_MAGBIO MBI19_g34823_MAGBIO

Transcription-coupled (5):
MBI05_g02398_MAGBIO, MBI11_g24569_MAGBIO, MBI07_g16902_MAGBIO, MBI07_g40678_MAGBIO, MBI05_g00716_MAGBIO

Multi-functional TFIIh complex (11):
MBI02_g32399_MAGBIO, MBI03_g33030_MAGBIO, MBI04_g35068_MAGBIO, MBI04_g41820_MAGBIO, MBI12_g10752_MAGBIO, MBI15_g00877_MAGBIO, MBI16_g23767_MAGBIO, MBI17_g13559_MAGBIO, MBI18_g17000_MAGBIO, MBI18_g17017_MAGBIO, MBI18_g32210_MAGBIO

XPF-ERCC1 endonuclease complex (4):
MBI04_g21739_MAGBIO, MBI04_g36289_MAGBIO, MBI04_g38561_MAGBIO, MBI04_g44620_MAGBIO

Endonuclease (1):
MBI15_g24176_MAGBIO

MapMan bin: DNA damage response > nucleotide excision repair (NER)
Identifier: 14.6
Parent bin: DNA damage response
Child terms with annotated genes: DNA damage response > nucleotide excision repair (NER) > global genome nucleotide excision repair (GG-NER) (2); DNA damage response > nucleotide excision repair (NER) > transcription-coupled nucleotide excision repair (TC-NER) (5); DNA damage response > nucleotide excision repair (NER) > multi-functional TFIIh complex (11); DNA damage response > nucleotide excision repair (NER) > XPF-ERCC1 DNA repair endonuclease complex (4); DNA damage response > nucleotide excision repair (NER) > DNA repair endonuclease (XPG) (1)
